Galactose metabolism in Nocardia terrae

Class: Carbohydrate metabolism. Proteins placed by automatic annotation (unreviewed entries).

Member: UDP-glucose 4-epimerase (EC 5.1.3.2). Genes: galE (GPX89_07360, A0A7K1URV8)
  UDP-alpha-D-glucose = UDP-alpha-D-galactose [RHEA:22168]
